# Chloroalkane and chloroalkene degradation - Streptomyces phaeolivaceus
KEGG pathway sphv00625
Organism: Streptomyces phaeolivaceus (Prokaryotes > Bacteria > Actinomycetota > Streptomyces)
The steps and any description are KEGG's general ones. This genome's genes are matched to them by orthology.
Class: Metabolism > Xenobiotics biodegradation and metabolism

Reactions
* 2-Chloroethanol => Chloroacetaldehyde. 2-Chloroethanol + 2 Ferricytochrome c <=> Chloroacetaldehyde + 2 Ferrocytochrome c + 2 H+ (R05285, EC 1.1.2.8). Catalysed by alcohol dehydrogenase (cytochrome c): F9278_41555.
* Chloroacetaldehyde => Chloroacetic acid. Chloroacetaldehyde + NAD+ + H2O <=> Chloroacetic acid + NADH + H+ (R05286, EC 1.2.1.3). Catalysed by aldehyde dehydrogenase (NAD+): F9278_08280, F9278_12220, F9278_28975, F9278_31750.
* trans-3-Chloro-2-propene-1-ol => trans-3-Chloroallyl aldehyde. trans-3-Chloro-2-propene-1-ol + NAD+ <=> trans-3-Chloroallyl aldehyde + NADH + H+ (R05233, EC 1.1.1.1). Catalysed by S-(hydroxymethyl)glutathione dehydrogenase / alcohol dehydrogenase: F9278_08275, F9278_12130; alcohol dehydrogenase, propanol-preferring: F9278_01545, F9278_16230, F9278_19900.
* trans-3-Chloroallyl aldehyde => trans-3-Chloroacrylic acid. trans-3-Chloroallyl aldehyde + H2O <=> trans-3-Chloroacrylic acid + 2 H+ (R05237, EC 1.2.1.3). Catalysed by aldehyde dehydrogenase (NAD+): F9278_08280, F9278_12220, F9278_28975, F9278_31750.
* cis-3-Chloro-2-propene-1-ol => cis-3-Chloroallyl aldehyde. cis-3-Chloro-2-propene-1-ol + NAD+ <=> cis-3-Chloroallyl aldehyde + NADH + H+ (R05234, EC 1.1.1.1). Catalysed by S-(hydroxymethyl)glutathione dehydrogenase / alcohol dehydrogenase: F9278_08275, F9278_12130; alcohol dehydrogenase, propanol-preferring: F9278_01545, F9278_16230, F9278_19900.
* cis-3-Chloroallyl aldehyde => cis-3-Chloroacrylic acid. cis-3-Chloroallyl aldehyde + H2O <=> cis-3-Chloroacrylic acid + 2 H+ (R05238, EC 1.2.1.3). Catalysed by aldehyde dehydrogenase (NAD+): F9278_08280, F9278_12220, F9278_28975, F9278_31750.
